Organism: Mus musculus (translated from human by orthology)

Regulation collected from pathway and interaction resources:
1. Ar (Androgen receptor) regulates transcription of [this gene product] [HTRIdb; PMID 20610535]
2. Foxp3 (Forkhead box protein P3) regulates transcription of [this gene product] [HTRIdb; PMID 20554955]
3. Binding partners, no direction known: Grn [HuRI, IntAct; PMID 32296183, 32814053]

Target: Gne
Identifier: Q91WG8
Protein name: Bifunctional UDP-N-acetylglucosamine 2-epimerase/N-acetylmannosamine kinase